One subsystem of HOMOLOGY (hanpo-GEM), a genome-scale metabolic model of Ogataea polymorpha: 98 reactions and 12 genes.

1. acetyl-CoA C-acyltransferase (palmitoyl-CoA), EC 2.3.1.16
   3-oxooctadecanoyl-CoA + CoA -> acetyl-CoA + palmitoyl-CoA  (peroxisome)
   Genes: Hanpo2_93183
   Note: Included by getModelFromHomology

2. acyl-CoA oxidase (hexadecanoyl-CoA), EC 1.3.3.6
   oxygen + palmitoyl-CoA -> hexadec-2-enoyl-CoA + hydrogen peroxide  (peroxisome)
   Genes: Hanpo2_15513
   Note: Included by getModelFromHomology

3. acetyl-CoA C-acyltransferase (tetracosanoyl-CoA), EC 2.3.1.16
   3-oxohexacosanoyl-CoA + CoA -> acetyl-CoA + tetracosanoyl-CoA  (peroxisome)
   Genes: Hanpo2_93183
   Note: Included by getModelFromHomology

4. acyl-CoA oxidase (tetracosanoyl-CoA), EC 1.3.3.6
   oxygen + tetracosanoyl-CoA -> hydrogen peroxide + trans-tetracos-2-enoyl-CoA  (peroxisome)
   Genes: Hanpo2_15513
   Note: Included by getModelFromHomology

5. acetyl-CoA C-acyltransferase (myristoyl-CoA), EC 2.3.1.16
   3-oxopalmitoyl-CoA + CoA -> acetyl-CoA + myristoyl-CoA  (peroxisome)
   Genes: Hanpo2_93183
   Note: Included by getModelFromHomology

6. acyl-CoA oxidase (tetradecanoyl-CoA), EC 1.3.3.6
   myristoyl-CoA + oxygen -> hydrogen peroxide + trans-tetradec-2-enoyl-CoA  (peroxisome)
   Genes: Hanpo2_15513
   Note: Included by getModelFromHomology

7. acetyl-CoA C-acetyltransferase, EC 2.3.1.9
   2 acetyl-CoA <-> acetoacetyl-CoA + CoA  (cytoplasm)
   Genes: Hanpo2_16634
   Note: Included by getModelFromHomology

8. acetyl-CoA C-acetyltransferase, EC 2.3.1.9
   2 acetyl-CoA <-> acetoacetyl-CoA + CoA  (mitochondrion)
   Genes: Hanpo2_16634
   Note: Included by getModelFromHomology

9. acetyl-CoA C-acyltransferase (lauroyl-CoA), EC 2.3.1.16
   3-oxotetradecanoyl-CoA + CoA -> acetyl-CoA + lauroyl-CoA  (peroxisome)
   Genes: Hanpo2_93183
   Note: Included by getModelFromHomology

10. acyl-CoA oxidase (dodecanoyl-CoA), EC 1.3.3.6
   lauroyl-CoA + oxygen -> hydrogen peroxide + trans-dodec-2-enoyl-CoA  (peroxisome)
   Genes: Hanpo2_15513
   Note: Included by getModelFromHomology

11. acetyl-CoA C-acyltransferase (octanoyl-CoA), EC 2.3.1.16
   3-oxodecanoyl-CoA + CoA -> acetyl-CoA + octanoyl-CoA  (peroxisome)
   Genes: Hanpo2_93183
   Note: Included by getModelFromHomology

12. acyl-CoA oxidase (octanoyl-CoA), EC 1.3.3.6
   octanoyl-CoA + oxygen -> hydrogen peroxide + trans-oct-2-enoyl-CoA  (peroxisome)
   Genes: Hanpo2_15513
   Note: Included by getModelFromHomology

13. acetyl-CoA C-acyltransferase (decanoyl-CoA), EC 2.3.1.16
   3-oxolauroyl-CoA + CoA -> acetyl-CoA + decanoyl-CoA  (peroxisome)
   Genes: Hanpo2_93183
   Note: Included by getModelFromHomology

14. acyl-CoA oxidase (decanoyl-CoA), EC 1.3.3.6
   decanoyl-CoA + oxygen -> hydrogen peroxide + trans-dec-2-enoyl-CoA  (peroxisome)
   Genes: Hanpo2_15513
   Note: Included by getModelFromHomology

15. acetyl-Coa carboxylase, EC 6.3.4.14, 6.4.1.2
   acetyl-CoA + ATP + bicarbonate -> ADP + H+ + malonyl-CoA + phosphate  (mitochondrion)
   Genes: Hanpo2_16497
   Note: Included by getModelFromHomology

16. acyl-CoA oxidase (hexacosanoyl-CoA), EC 1.3.3.6
   hexacosanoyl-CoA + oxygen -> hydrogen peroxide + trans-hexacos-2-enoyl-CoA  (peroxisome)
   Genes: Hanpo2_15513
   Note: Included by getModelFromHomology

17. fatty-acyl-CoA synthase (n-C16:0CoA), EC 2.3.1.86
   acetyl-CoA + 21 H+ + 7 malonyl-CoA + 14 NADPH -> 7 CO2 + 7 CoA + 7 H2O + 14 NADP(+) + palmitoyl-CoA  (cytoplasm)
   Genes: Hanpo2_89872 and Hanpo2_16241
   Note: Included by getModelFromHomology

18. fatty-acyl-CoA synthase (n-C18:0CoA), EC 2.3.1.86
   acetyl-CoA + 24 H+ + 8 malonyl-CoA + 16 NADPH -> 8 CO2 + 8 CoA + 8 H2O + 16 NADP(+) + stearoyl-CoA  (cytoplasm)
   Genes: Hanpo2_89872 and Hanpo2_16241
   Note: Included by getModelFromHomology

19. elongase II or III (3-oxodocosanoyl-CoA), EC 2.3.1.199
   malonyl-CoA + H+ + icosanoyl-CoA -> CO2 + CoA + 3-oxodocosanoyl-CoA  (endoplasmic reticulum membrane)
   Genes: Hanpo2_85337 or Hanpo2_87824 or Hanpo2_85337 or Hanpo2_87824
   Note: Included by getModelFromHomology

20. B-ketoacyl-CoA reductase (3-hydroxydocosanoyl-CoA), EC 1.1.1.330
   H+ + 3-oxodocosanoyl-CoA + NADPH -> NADP(+) + 3-hydroxydocosanoyl-CoA  (endoplasmic reticulum membrane)
   Genes: Hanpo2_15214
   Note: Included by getModelFromHomology

21. B-hydroxyacyl-CoA dehydratase (trans-docos-2-enoyl-CoA), EC 4.2.1.134
   3-hydroxydocosanoyl-CoA <-> H2O + trans-docos-2-enoyl-CoA  (endoplasmic reticulum membrane)
   Genes: Hanpo2_17379
   Note: Included by getModelFromHomology

22. elongase II or III (3-oxotetracosanoyl-CoA), EC 2.3.1.199
   malonyl-CoA + H+ + docosanoyl-CoA -> CO2 + CoA + 3-oxotetracosanoyl-CoA  (endoplasmic reticulum membrane)
   Genes: Hanpo2_85337 or Hanpo2_87824 or Hanpo2_85337 or Hanpo2_87824
   Note: Included by getModelFromHomology

23. B-ketoacyl-CoA reductase (3-hydroxytetracosanoyl-CoA), EC 1.1.1.330
   H+ + 3-oxotetracosanoyl-CoA + NADPH -> NADP(+) + 3-hydroxytetracosanoyl-CoA  (endoplasmic reticulum membrane)
   Genes: Hanpo2_15214
   Note: Included by getModelFromHomology

24. B-hydroxyacyl-CoA dehydratase (trans-tetracos-2-enoyl-CoA), EC 4.2.1.134
   3-hydroxytetracosanoyl-CoA <-> H2O + trans-tetracos-2-enoyl-CoA  (endoplasmic reticulum membrane)
   Genes: Hanpo2_17379
   Note: Included by getModelFromHomology

25. elongase III (3-oxohexacosanoyl-CoA), EC 2.3.1.199
   malonyl-CoA + H+ + tetracosanoyl-CoA -> CO2 + CoA + 3-oxohexacosanoyl-CoA  (endoplasmic reticulum membrane)
   Genes: Hanpo2_85337 or Hanpo2_87824
   Note: Included by getModelFromHomology

26. B-ketoacyl-CoA reductase ((S)-3-hydroxyhexacosanoyl-CoA), EC 1.1.1.330
   H+ + 3-oxohexacosanoyl-CoA + NADPH -> NADP(+) + (S)-3-hydroxyhexacosanoyl-CoA  (endoplasmic reticulum membrane)
   Genes: Hanpo2_15214
   Note: Included by getModelFromHomology

27. B-hydroxyacyl-CoA dehydratase (trans-hexacos-2-enoyl-CoA), EC 4.2.1.134
   (S)-3-hydroxyhexacosanoyl-CoA <-> H2O + trans-hexacos-2-enoyl-CoA  (endoplasmic reticulum membrane)
   Genes: Hanpo2_17379
   Note: Included by getModelFromHomology

28. fatty-acid--CoA ligase (dodecanoate), ER membrane, EC 6.2.1.3
   CoA + ATP + laurate <-> lauroyl-CoA + AMP + diphosphate  (endoplasmic reticulum membrane)
   Genes: Hanpo2_15190
   Note: Included by getModelFromHomology

29. elongase I (3-oxotetradecanoyl-CoA), EC 2.3.1.199
   lauroyl-CoA + malonyl-CoA + H+ -> CO2 + CoA + 3-oxotetradecanoyl-CoA  (endoplasmic reticulum membrane)
   Genes: Hanpo2_85337 or Hanpo2_87824
   Note: Included by getModelFromHomology

30. B-ketoacyl-CoA reductase ((S)-3-hydroxytetradecanoyl-CoA), EC 1.1.1.330
   H+ + 3-oxotetradecanoyl-CoA + NADPH -> NADP(+) + (S)-3-hydroxytetradecanoyl-CoA  (endoplasmic reticulum membrane)
   Genes: Hanpo2_15214
   Note: Included by getModelFromHomology

31. B-hydroxyacyl-CoA dehydratase (trans-tetradec-2-enoyl-CoA), EC 4.2.1.134
   (S)-3-hydroxytetradecanoyl-CoA <-> H2O + trans-tetradec-2-enoyl-CoA  (endoplasmic reticulum membrane)
   Genes: Hanpo2_17379
   Note: Included by getModelFromHomology

32. fatty-acid--CoA ligase (tetradecanoate), ER membrane, EC 6.2.1.3
   CoA + ATP + myristate <-> myristoyl-CoA + AMP + diphosphate  (endoplasmic reticulum membrane)
   Genes: Hanpo2_15190 or Hanpo2_15190
   Note: Included by getModelFromHomology

33. elongase I (3-oxopalmitoyl-CoA), EC 2.3.1.199
   malonyl-CoA + H+ + myristoyl-CoA -> CO2 + CoA + 3-oxopalmitoyl-CoA  (endoplasmic reticulum membrane)
   Genes: Hanpo2_85337 or Hanpo2_87824
   Note: Included by getModelFromHomology

34. B-ketoacyl-CoA reductase ((S)-3-hydroxypalmitoyl-CoA), EC 1.1.1.330
   H+ + 3-oxopalmitoyl-CoA + NADPH -> NADP(+) + (S)-3-hydroxypalmitoyl-CoA  (endoplasmic reticulum membrane)
   Genes: Hanpo2_15214
   Note: Included by getModelFromHomology

35. B-hydroxyacyl-CoA dehydratase (trans-hexadec-2-enoyl-CoA), EC 4.2.1.134
   (S)-3-hydroxypalmitoyl-CoA <-> H2O + trans-hexadec-2-enoyl-CoA  (endoplasmic reticulum membrane)
   Genes: Hanpo2_17379
   Note: Included by getModelFromHomology

36. fatty-acid--CoA ligase (hexadecanoate), ER membrane, EC 6.2.1.3
   CoA + ATP + palmitate <-> palmitoyl-CoA + AMP + diphosphate  (endoplasmic reticulum membrane)
   Genes: Hanpo2_15190 or Hanpo2_15190
   Note: Included by getModelFromHomology

37. elongase II (3-oxooctadecanoyl-CoA), EC 2.3.1.199
   malonyl-CoA + H+ + palmitoyl-CoA -> CO2 + CoA + 3-oxooctadecanoyl-CoA  (endoplasmic reticulum membrane)
   Genes: Hanpo2_85337 or Hanpo2_87824
   Note: Included by getModelFromHomology

38. B-ketoacyl-CoA reductase (3-hydroxyoctadecanoyl-CoA), EC 1.1.1.330
   H+ + 3-oxooctadecanoyl-CoA + NADPH -> NADP(+) + 3-hydroxyoctadecanoyl-CoA  (endoplasmic reticulum membrane)
   Genes: Hanpo2_15214
   Note: Included by getModelFromHomology

39. B-hydroxyacyl-CoA dehydratase (trans-octadec-2-enoyl-CoA), EC 4.2.1.134
   3-hydroxyoctadecanoyl-CoA <-> H2O + trans-octadec-2-enoyl-CoA  (endoplasmic reticulum membrane)
   Genes: Hanpo2_17379
   Note: Included by getModelFromHomology

40. palmitoyl-CoA desaturase (n-C16:0CoA -> n-C16:1CoA), ER membrane, EC 1.14.19.1
   H+ + palmitoyl-CoA + oxygen + NADH -> 2 H2O + palmitoleoyl-CoA(4-) + NAD  (endoplasmic reticulum membrane)
   Genes: Hanpo2_15704
   Note: Included by getModelFromHomology

41. fatty-acid--CoA ligase (hexadecenoate), ER membrane, EC 6.2.1.3
   CoA + ATP + palmitoleate <-> palmitoleoyl-CoA(4-) + AMP + diphosphate  (endoplasmic reticulum membrane)
   Genes: Hanpo2_15190 or Hanpo2_15190
   Note: Included by getModelFromHomology

42. fatty-acid--CoA ligase (octadecanoate), ER membrane, EC 6.2.1.3
   CoA + ATP + stearate <-> stearoyl-CoA + AMP + diphosphate  (endoplasmic reticulum membrane)
   Genes: Hanpo2_15190 or Hanpo2_15190
   Note: Included by getModelFromHomology

43. elongase II or III (3-oxoicosanoyl-CoA), EC 2.3.1.199
   malonyl-CoA + H+ + stearoyl-CoA -> CO2 + CoA + 3-oxoicosanoyl-CoA  (endoplasmic reticulum membrane)
   Genes: Hanpo2_85337 or Hanpo2_87824 or Hanpo2_85337 or Hanpo2_87824
   Note: Included by getModelFromHomology

44. B-ketoacyl-CoA reductase (3-hydroxyicosanoyl-CoA), EC 1.1.1.330
   H+ + 3-oxoicosanoyl-CoA + NADPH -> NADP(+) + 3-hydroxyicosanoyl-CoA  (endoplasmic reticulum membrane)
   Genes: Hanpo2_15214
   Note: Included by getModelFromHomology

45. B-hydroxyacyl-CoA dehydratase (trans-icos-2-enoyl-CoA), EC 4.2.1.134
   3-hydroxyicosanoyl-CoA <-> H2O + trans-icos-2-enoyl-CoA  (endoplasmic reticulum membrane)
   Genes: Hanpo2_17379
   Note: Included by getModelFromHomology

46. stearoyl-CoA desaturase (n-C18:0CoA -> n-C18:1CoA), ER membrane, EC 1.14.19.1
   H+ + stearoyl-CoA + oxygen + NADH -> 2 H2O + NAD + oleoyl-CoA  (endoplasmic reticulum membrane)
   Genes: Hanpo2_15704
   Note: Included by getModelFromHomology

47. fatty-acid--CoA ligase (octadecenoate), ER membrane, EC 6.2.1.3
   CoA + ATP + oleate <-> oleoyl-CoA + AMP + diphosphate  (endoplasmic reticulum membrane)
   Genes: Hanpo2_15190 or Hanpo2_15190
   Note: Included by getModelFromHomology

48. fatty-acid--CoA ligase (dodecanoate), lipid particle, EC 6.2.1.3
   CoA + ATP + laurate <-> diphosphate + AMP + lauroyl-CoA  (lipid particle)
   Genes: Hanpo2_15190
   Note: Included by getModelFromHomology

49. fatty-acid--CoA ligase (tetradecanoate), lipid particle, EC 6.2.1.3
   CoA + ATP + myristate <-> diphosphate + AMP + myristoyl-CoA  (lipid particle)
   Genes: Hanpo2_15190 or Hanpo2_15190
   Note: Included by getModelFromHomology

50. fatty-acid--CoA ligase (hexadecanoate), lipid particle, EC 6.2.1.3
   CoA + ATP + palmitate <-> diphosphate + AMP + palmitoyl-CoA  (lipid particle)
   Genes: Hanpo2_15190 or Hanpo2_15190
   Note: Included by getModelFromHomology

51. fatty-acid--CoA ligase (hexadecenoate), lipid particle, EC 6.2.1.3
   CoA + ATP + palmitoleate <-> diphosphate + AMP + palmitoleoyl-CoA(4-)  (lipid particle)
   Genes: Hanpo2_15190 or Hanpo2_15190
   Note: Included by getModelFromHomology

52. fatty-acid--CoA ligase (octadecanoate), lipid particle, EC 6.2.1.3
   CoA + ATP + stearate <-> diphosphate + AMP + stearoyl-CoA  (lipid particle)
   Genes: Hanpo2_15190 or Hanpo2_15190
   Note: Included by getModelFromHomology

53. fatty-acid--CoA ligase (octadecenoate), lipid particle, EC 6.2.1.3
   CoA + ATP + oleate <-> diphosphate + AMP + oleoyl-CoA  (lipid particle)
   Genes: Hanpo2_15190 or Hanpo2_15190
   Note: Included by getModelFromHomology

54. fatty-acid--CoA ligase (arachidate), cell envelope, EC 6.2.1.3
   ATP + CoA + arachidate <-> AMP + diphosphate + icosanoyl-CoA  (cell envelope)
   Genes: Hanpo2_15190
   Note: Included by getModelFromHomology

55. fatty-acid--CoA ligase (behenate), cell envelope, EC 6.2.1.3
   ATP + CoA + behenate <-> AMP + diphosphate + docosanoyl-CoA  (cell envelope)
   Genes: Hanpo2_15190
   Note: Included by getModelFromHomology

56. fatty-acid--CoA ligase (lignoceric acid), cell envelope, EC 6.2.1.3
   ATP + CoA + lignoceric acid <-> AMP + diphosphate + tetracosanoyl-CoA  (cell envelope)
   Genes: Hanpo2_15190
   Note: Included by getModelFromHomology

57. fatty-acid--CoA ligase (cerotic acid), cell envelope, EC 6.2.1.3
   ATP + CoA + cerotic acid <-> AMP + diphosphate + hexacosanoyl-CoA  (cell envelope)
   Genes: Hanpo2_15190
   Note: Included by getModelFromHomology

58. acyl-CoA oxidase (palmitoleoyl-CoA), EC 1.3.3.6
   oxygen + palmitoleoyl-CoA(4-) -> hydrogen peroxide + trans-2,cis-9-hexadecadienoyl-CoA  (peroxisome)
   Genes: Hanpo2_15513
   Note: Included by getModelFromHomology

59. acyl-CoA oxidase (oleoyl-CoA), EC 1.3.3.6
   oleoyl-CoA + oxygen -> hydrogen peroxide + trans-2,cis-9-octadecadienoyl-CoA  (peroxisome)
   Genes: Hanpo2_15513
   Note: Included by getModelFromHomology

60. acetyl-CoA C-acyltransferase (acetyl-CoA), EC 2.3.1.16
   CoA + acetoacetyl-CoA -> 2 acetyl-CoA  (peroxisome)
   Genes: Hanpo2_93183
   Note: Included by getModelFromHomology

61. acetyl-CoA C-acyltransferase (butanoyl-CoA), EC 2.3.1.16
   CoA + 3-oxohexanoyl-CoA -> acetyl-CoA + butanoyl-CoA  (peroxisome)
   Genes: Hanpo2_93183
   Note: Included by getModelFromHomology

62. acyl-CoA oxidase (butanoyl-CoA), EC 1.3.3.6
   oxygen + butanoyl-CoA -> hydrogen peroxide + but-2-enoyl-CoA  (peroxisome)
   Genes: Hanpo2_15513
   Note: Included by getModelFromHomology

63. acetyl-CoA C-acyltransferase (hexanoyl-CoA), EC 2.3.1.16
   CoA + 3-oxooctanoyl-CoA -> acetyl-CoA + hexanoyl-CoA  (peroxisome)
   Genes: Hanpo2_93183
   Note: Included by getModelFromHomology

64. acyl-CoA oxidase (hexanoyl-CoA), EC 1.3.3.6
   oxygen + hexanoyl-CoA -> hydrogen peroxide + trans-hex-2-enoyl-CoA  (peroxisome)
   Genes: Hanpo2_15513
   Note: Included by getModelFromHomology

65. acetyl-CoA C-acyltransferase (stearoyl-CoA), EC 2.3.1.16
   CoA + 3-oxoicosanoyl-CoA -> acetyl-CoA + stearoyl-CoA  (peroxisome)
   Genes: Hanpo2_93183
   Note: Included by getModelFromHomology

66. acyl-CoA oxidase (octadecanoyl-CoA), EC 1.3.3.6
   oxygen + stearoyl-CoA -> hydrogen peroxide + trans-octadec-2-enoyl-CoA  (peroxisome)
   Genes: Hanpo2_15513
   Note: Included by getModelFromHomology

67. acetyl-CoA C-acyltransferase (icosanoyl-CoA), EC 2.3.1.16
   CoA + 3-oxodocosanoyl-CoA -> acetyl-CoA + icosanoyl-CoA  (peroxisome)
   Genes: Hanpo2_93183
   Note: Included by getModelFromHomology

68. acyl-CoA oxidase (icosanoyl-CoA), EC 1.3.3.6
   oxygen + icosanoyl-CoA -> hydrogen peroxide + trans-icos-2-enoyl-CoA  (peroxisome)
   Genes: Hanpo2_15513
   Note: Included by getModelFromHomology

69. acetyl-CoA C-acyltransferase (docosanoyl-CoA), EC 2.3.1.16
   CoA + 3-oxotetracosanoyl-CoA -> acetyl-CoA + docosanoyl-CoA  (peroxisome)
   Genes: Hanpo2_93183
   Note: Included by getModelFromHomology

70. acyl-CoA oxidase (docosanoyl-CoA), EC 1.3.3.6
   oxygen + docosanoyl-CoA -> hydrogen peroxide + trans-docos-2-enoyl-CoA  (peroxisome)
   Genes: Hanpo2_15513
   Note: Included by getModelFromHomology

71. acetyl-CoA C-acyltransferase (cis-tetradec-7-enoyl-CoA), EC 2.3.1.16
   CoA + 3-oxo-cis-hexadec-9-enoyl-CoA -> acetyl-CoA + cis-tetradec-7-enoyl-CoA  (peroxisome)
   Genes: Hanpo2_93183
   Note: Included by getModelFromHomology

72. acyl-CoA oxidase (cis-tetradec-7-enoyl-CoA), EC 1.3.3.6
   oxygen + cis-tetradec-7-enoyl-CoA -> hydrogen peroxide + trans-2,cis-7-tetradecadienoyl-CoA  (peroxisome)
   Genes: Hanpo2_15513
   Note: Included by getModelFromHomology

73. acetyl-CoA C-acyltransferase (cis-dodec-5-enoyl-CoA), EC 2.3.1.16
   CoA + 3-oxo-cis-tetradec-7-enoyl-CoA -> acetyl-CoA + cis-dodec-5-enoyl-CoA  (peroxisome)
   Genes: Hanpo2_93183
   Note: Included by getModelFromHomology

74. acyl-CoA oxidase (cis-dodec-5-enoyl-CoA), EC 1.3.3.6
   oxygen + cis-dodec-5-enoyl-CoA -> hydrogen peroxide + trans-2,cis-5-dodecadienoyl-CoA  (peroxisome)
   Genes: Hanpo2_15513
   Note: Included by getModelFromHomology

75. acetyl-CoA C-acyltransferase (cis-dec-3-enoyl-CoA), EC 2.3.1.16
   CoA + 3-oxo-cis-dodec-5-enoyl-CoA -> acetyl-CoA + cis-dec-3-enoyl-CoA  (peroxisome)
   Genes: Hanpo2_93183
   Note: Included by getModelFromHomology

76. acetyl-CoA C-acyltransferase (cis-hexadec-7-enoyl-CoA), EC 2.3.1.16
   CoA + 3-oxo-cis-octadec-9-enoyl-CoA -> acetyl-CoA + cis-hexadec-7-enoyl-CoA  (peroxisome)
   Genes: Hanpo2_93183
   Note: Included by getModelFromHomology

77. acyl-CoA oxidase (cis-hexadec-7-enoyl-CoA), EC 1.3.3.6
   oxygen + cis-hexadec-7-enoyl-CoA -> hydrogen peroxide + trans-2,cis-7-hexadecadienoyl-CoA  (peroxisome)
   Genes: Hanpo2_15513
   Note: Included by getModelFromHomology

78. acetyl-CoA C-acyltransferase (cis-tetradec-5-enoyl-CoA), EC 2.3.1.16
   CoA + 3-oxo-cis-hexadec-7-enoyl-CoA -> acetyl-CoA + cis-tetradec-5-enoyl-CoA  (peroxisome)
   Genes: Hanpo2_93183
   Note: Included by getModelFromHomology

79. acyl-CoA oxidase (cis-tetradec-5-enoyl-CoA), EC 1.3.3.6
   oxygen + cis-tetradec-5-enoyl-CoA -> hydrogen peroxide + trans-2,cis-5-tetradecadienoyl-CoA  (peroxisome)
   Genes: Hanpo2_15513
   Note: Included by getModelFromHomology

80. acetyl-CoA C-acyltransferase (cis-dodec-3-enoyl-CoA), EC 2.3.1.16
   CoA + 3-oxo-cis-tetradec-5-enoyl-CoA -> acetyl-CoA + cis-dodec-3-enoyl-CoA  (peroxisome)
   Genes: Hanpo2_93183
   Note: Included by getModelFromHomology

81. acetyl-CoA C-acetyltransferase, EC 2.3.1.9
   2 acetyl-CoA -> acetoacetyl-CoA + CoA  (cytoplasm)
   Note: Included by getModelFromHomology Closed in the default model.

82. acetyl-CoA C-acetyltransferase, EC 2.3.1.9
   2 acetyl-CoA -> acetoacetyl-CoA + CoA  (mitochondrion)
   Note: Included by getModelFromHomology Closed in the default model.

83. fatty-acid--CoA ligase (dodecanoate), ER membrane, EC 6.2.1.3
   CoA + ATP + laurate -> lauroyl-CoA + AMP + diphosphate  (endoplasmic reticulum membrane)
   Note: Included by getModelFromHomology Closed in the default model.

84. fatty-acid--CoA ligase (tetradecanoate), ER membrane, EC 6.2.1.3
   CoA + ATP + myristate -> myristoyl-CoA + AMP + diphosphate  (endoplasmic reticulum membrane)
   Note: Included by getModelFromHomology Closed in the default model.

85. fatty-acid--CoA ligase (hexadecanoate), ER membrane, EC 6.2.1.3
   CoA + ATP + palmitate -> palmitoyl-CoA + AMP + diphosphate  (endoplasmic reticulum membrane)
   Note: Included by getModelFromHomology Closed in the default model.

86. fatty-acid--CoA ligase (hexadecenoate), ER membrane, EC 6.2.1.3
   CoA + ATP + palmitoleate -> palmitoleoyl-CoA(4-) + AMP + diphosphate  (endoplasmic reticulum membrane)
   Note: Included by getModelFromHomology Closed in the default model.

87. fatty-acid--CoA ligase (octadecanoate), ER membrane, EC 6.2.1.3
   CoA + ATP + stearate -> stearoyl-CoA + AMP + diphosphate  (endoplasmic reticulum membrane)
   Note: Included by getModelFromHomology Closed in the default model.

88. fatty-acid--CoA ligase (octadecenoate), ER membrane, EC 6.2.1.3
   CoA + ATP + oleate -> oleoyl-CoA + AMP + diphosphate  (endoplasmic reticulum membrane)
   Note: Included by getModelFromHomology Closed in the default model.

89. fatty-acid--CoA ligase (dodecanoate), lipid particle, EC 6.2.1.3
   CoA + ATP + laurate -> diphosphate + AMP + lauroyl-CoA  (lipid particle)
   Note: Included by getModelFromHomology Closed in the default model.

90. fatty-acid--CoA ligase (tetradecanoate), lipid particle, EC 6.2.1.3
   CoA + ATP + myristate -> diphosphate + AMP + myristoyl-CoA  (lipid particle)
   Note: Included by getModelFromHomology Closed in the default model.

91. fatty-acid--CoA ligase (hexadecanoate), lipid particle, EC 6.2.1.3
   CoA + ATP + palmitate -> diphosphate + AMP + palmitoyl-CoA  (lipid particle)
   Note: Included by getModelFromHomology Closed in the default model.

92. fatty-acid--CoA ligase (hexadecenoate), lipid particle, EC 6.2.1.3
   CoA + ATP + palmitoleate -> diphosphate + AMP + palmitoleoyl-CoA(4-)  (lipid particle)
   Note: Included by getModelFromHomology Closed in the default model.

93. fatty-acid--CoA ligase (octadecanoate), lipid particle, EC 6.2.1.3
   CoA + ATP + stearate -> diphosphate + AMP + stearoyl-CoA  (lipid particle)
   Note: Included by getModelFromHomology Closed in the default model.

94. fatty-acid--CoA ligase (octadecenoate), lipid particle, EC 6.2.1.3
   CoA + ATP + oleate -> diphosphate + AMP + oleoyl-CoA  (lipid particle)
   Note: Included by getModelFromHomology Closed in the default model.

95. fatty-acid--CoA ligase (arachidate), cell envelope, EC 6.2.1.3
   ATP + CoA + arachidate -> AMP + diphosphate + icosanoyl-CoA  (cell envelope)
   Note: Included by getModelFromHomology Closed in the default model.

96. fatty-acid--CoA ligase (behenate), cell envelope, EC 6.2.1.3
   ATP + CoA + behenate -> AMP + diphosphate + docosanoyl-CoA  (cell envelope)
   Note: Included by getModelFromHomology Closed in the default model.

97. fatty-acid--CoA ligase (lignoceric acid), cell envelope, EC 6.2.1.3
   ATP + CoA + lignoceric acid -> AMP + diphosphate + tetracosanoyl-CoA  (cell envelope)
   Note: Included by getModelFromHomology Closed in the default model.

98. fatty-acid--CoA ligase (cerotic acid), cell envelope, EC 6.2.1.3
   ATP + CoA + cerotic acid -> AMP + diphosphate + hexacosanoyl-CoA  (cell envelope)
   Note: Included by getModelFromHomology Closed in the default model.

Subsystem: Fatty acid metabolism